L-arginine biosynthesis in Yoonia tamlensis

Class: Amino-acid biosynthesis. Proteins placed by automatic annotation (unreviewed entries).

Sub-pathway: N(2)-acetyl-L-ornithine from L-glutamate
Step 1 of 4: amino-acid N-acetyltransferase (EC 2.3.1.1); glutamate N-acetyltransferase (EC 2.3.1.35). Genes: argJ (SAMN04488005_2778, A0A1I6HK01)
  L-glutamate + acetyl-CoA = N-acetyl-L-glutamate + CoA + H(+) [RHEA:24292]
  N(2)-acetyl-L-ornithine + L-glutamate = N-acetyl-L-glutamate + L-ornithine [RHEA:15349]
Step 2 of 4: acetylglutamate kinase (EC 2.7.2.8). Genes: argB (SAMN04488005_0053, A0A1I6FND7)
  N-acetyl-L-glutamate + ATP = N-acetyl-L-glutamyl 5-phosphate + ADP [RHEA:14629]
Step 3 of 4: N-acetyl-gamma-glutamyl-phosphate reductase (EC 1.2.1.38). Genes: argC (SAMN04488005_1111, A0A1I6G5D4)
  N-acetyl-L-glutamate 5-semialdehyde + phosphate + NADP(+) = N-acetyl-L-glutamyl 5-phosphate + NADPH + H(+) [RHEA:21588]
Step 4 of 4: acetylornithine transaminase (EC 2.6.1.11). Genes: argD (SAMN04488005_0525, A0A1I6FUN4)
  N(2)-acetyl-L-ornithine + 2-oxoglutarate = N-acetyl-L-glutamate 5-semialdehyde + L-glutamate [RHEA:18049]

Sub-pathway: carbamoyl phosphate from bicarbonate
Step 1 of 1: carbamoyl-phosphate synthase (glutamine-hydrolyzing) (EC 6.3.5.5). Genes: carA (SAMN04488005_1850, A0A1I6GLD7)
  hydrogencarbonate + L-glutamine + 2 ATP + H2O = carbamoyl phosphate + L-glutamate + 2 ADP + phosphate + 2 H(+) [RHEA:18633]
  L-glutamine + H2O = L-glutamate + NH4(+) [RHEA:15889]
Step 1 of 1: carbamoyl-phosphate synthase (glutamine-hydrolyzing) (EC 6.3.5.5); carbamoyl-phosphate synthase (ammonia) (EC 6.3.4.16). Genes: carB (SAMN04488005_0500, A0A1I6FU58)
  hydrogencarbonate + L-glutamine + 2 ATP + H2O = carbamoyl phosphate + L-glutamate + 2 ADP + phosphate + 2 H(+) [RHEA:18633]
  hydrogencarbonate + NH4(+) + 2 ATP = carbamoyl phosphate + 2 ADP + phosphate + 2 H(+) [RHEA:18029]

Sub-pathway: L-arginine from L-ornithine and carbamoyl phosphate
Step 2 of 3: argininosuccinate synthase (EC 6.3.4.5). Genes: argG (SAMN04488005_2730, A0A1I6HI35)
  L-citrulline + L-aspartate + ATP = 2-(N(omega)-L-arginino)succinate + AMP + diphosphate + H(+) [RHEA:10932]
Step 3 of 3: argininosuccinate lyase (EC 4.3.2.1). Genes: argH (SAMN04488005_3049, A0A1I6HW74)
  2-(N(omega)-L-arginino)succinate = fumarate + L-arginine [RHEA:24020]
